23S rRNA modification in Hymenobacter swuensis DY53

Genome GCF_000576555.1 (Bacteroidota); 5 of 12 orthologous groups present.

- RlmF, 23S rRNA A1618 N6-methylase RlmF (COG3129; EC 2.1.1.181): HSW_RS10135 (WP_044001835.1, 307 aa)
  adenosine(1618) in 23S rRNA + S-adenosyl-L-methionine = N(6)-methyladenosine(1618) in 23S rRNA + S-adenosyl-L-homocysteine + H(+)
- RlmK, 23S rRNA G2069 N7-methylase RlmK or C1962 C5-methylase RlmI (COG1092; EC 2.1.1.264): HSW_RS18565 (WP_044003214.1, 294 aa), HSW_RS21695 (WP_044003842.1, 396 aa)
  guanosine(2069) in 23S rRNA + S-adenosyl-L-methionine = N(2)-methylguanosine(2069) in 23S rRNA + S-adenosyl-L-homocysteine + H(+)
- RlmL, 23S rRNA G2445 N2-methylase RlmL (COG0116; EC 2.1.1.173): HSW_RS10175 (WP_044001841.1, 395 aa)
  guanosine(2445) in 23S rRNA + S-adenosyl-L-methionine = N(2)-methylguanosine(2445) in 23S rRNA + S-adenosyl-L-homocysteine + H(+)
- RlmN, 23S rRNA A2503 and tRNA A37 adenine C2-methylase RlmN (COG0820; EC 2.1.1.192): HSW_RS20565 (WP_155833085.1, 358 aa)
  (1) adenosine(2503) in 23S rRNA + 2 reduced [2Fe-2S]-[ferredoxin] + 2 S-adenosyl-L-methionine = 2-methyladenosine(2503) in 23S rRNA + 5'-deoxyadenosine + L-methionine + 2 oxidized [2Fe-2S]-[ferredoxin] + S-adenosyl-L-homocysteine. (2) adenosine(37) in tRNA + 2 reduced [2Fe-2S]-[ferredoxin] + 2 S-adenosyl-L-methionine = 2-methyladenosine(37) in tRNA + 5'-deoxyadenosine + L-methionine + 2 oxidized [2Fe-2S]-[ferredoxin] + S-adenosyl-L-homocysteine
- RluA, 23S rRNA- or tRNA-specific pseudouridine synthase RluA (COG0564; EC 5.4.99.28;EC 5.4.99.29): HSW_RS03155 (WP_044000796.1, 364 aa), HSW_RS17000 (WP_044002949.1, 235 aa), HSW_RS18305 (WP_044003172.1, 237 aa)
  uridine(32) in tRNA = pseudouridine(32) in tRNA; uridine(746) in 23S rRNA = pseudouridine(746) in 23S rRNA
Not found in this genome: RlmE (COG0293), RlmH (COG1576), RlmJ (COG2961), RlmM (COG2933), RlhA (COG0826), MrnC (COG1939), YhaM (COG3481)
